Organism: Anthoceros agrestis
Source: MapMan bin assignment (PLAZA 5.0)

Genes assigned to this bin (1):
- AagrBONN_evm.TU.Sc2ySwM_228.1825

MapMan bin: Lipid metabolism > fatty acid biosynthesis > acetyl-CoA carboxylation > polymeric acetyl-CoA carboxylase complex > BC-BCCP-BADC subcomplex > regulatory subunit (BADC)
Identifier: 5.1.3.2.3.3
Parent bin: Lipid metabolism > fatty acid biosynthesis > acetyl-CoA carboxylation > polymeric acetyl-CoA carboxylase complex > BC-BCCP-BADC subcomplex
